One subsystem of 1982626.4 (emmamglass/ProbioticsAndWomensHealth), a genome-scale metabolic model of Faecalibacillus intestinalis: 8 reactions and 15 genes.
The model file names no subsystems; reactions are grouped by the subsystem or pathway that their identifiers have in BiGG, VMH, KEGG or MetaCyc, so a group may be only a fragment of its pathway.
Identifiers like lwd:JCM16777_0675 are KEGG genes, often of other species, which seem to stand in for this genome's matching genes.

- (R)-S-Lactoylglutathione + H2O <-> GSH + D-Lactate + H+ in the cytosol. Glyoxalase Ii (EC 3.1.2.6), encoded by haxi:HAALTHF_35130n or lwd:JCM16777_0675 or cben:EG339_00905 or erm:EYR00_07515.
- NAD + D-Lactate <-> NADH + Pyruvate + H+ in the cytosol. D-Lactate Dehydrogenase (EC 1.1.1.28), encoded by cac:CA_C2691 or ebm:SG0102_13240.
- ATP + Phosphate + Pyruvate -> PPi + AMP + Phosphoenolpyruvate + 2 H+ in the cytosol. Ppdk (EC 2.7.9.1), encoded by ebm:SG0102_18460.
- NTP + Pyruvate <-> NDP + Phosphoenolpyruvate + H+ in the cytosol. NTP:pyruvate O2-phosphotransferase (EC 2.7.1.40), encoded by erm:EYR00_04945 or erm:EYR00_05125.
- CoA + Pyruvate <-> Acetyl-CoA + Formate in the cytosol. Pyruvate Formate Lyase (EC 2.3.1.54), encoded by phx:KGNDJEFE_00387 or erm:EYR00_04225 or erm:EYR00_03985.
- 2 Cytochrome c3+ + L-Lactate <-> 2 Cytochrome c2+ + Pyruvate + 2 H+ in the cytosol. L-Lactate Dehydrogenase (Ferricytochrome) (EC 1.1.2.3), encoded by cdrk:B9W14_18260.
- NAD + L-Malate <-> NADH + CO2 + Pyruvate in the cytosol. 'malic' enzyme (EC 1.1.1.38, 1.1.1.39), encoded by lua:D4A81_03375.
- Acetylphosphate + H2O -> Phosphate + Acetate + H+ in the cytosol. Acylphosphatase (EC 3.6.1.7), encoded by apr:Apre_0986.

Genes: haxi:HAALTHF_35130n, lwd:JCM16777_0675, cben:EG339_00905, erm:EYR00_07515, ebm:SG0102_18460, phx:KGNDJEFE_00387, erm:EYR00_04225, erm:EYR00_03985, apr:Apre_0986, erm:EYR00_04945, erm:EYR00_05125, cac:CA_C2691, ebm:SG0102_13240, cdrk:B9W14_18260, lua:D4A81_03375

Subsystem: Pyruvate metabolism